Protein pupylation in Rothia aeria F0474

Class: Protein modification. Proteins placed by automatic annotation (unreviewed entries).

Other members. Genes: pafA (HMPREF1324_0848, I0UVJ2)
